Clusters of the STRING functional association network
Organism: Methanococcus maripaludis C5
Each line gives the genes, then the name.

ABO35020.1, ABO35175.1, ABO35311.1, ABO35312.1, ABO35381.1 -> Class III signal peptide
ABO34780.1, ABO35328.1, ABO35541.1, ABO35600.1, ABO35795.1 -> Mixed, incl. Rossmann-like alpha/beta/alpha sandwich fold
ABO34323.1, ABO34324.1, ABO34325.1, ABO34715.1, ABO35642.1, ABO35644.1, ABO35931.1 -> Mixed, incl. Rotamase, and AMP binding
ubiX, ABO34621.1, ABO35019.1, ABO35797.1, ABO35798.1, ABO36042.1 -> Mixed, incl. 4-hydroxyproline catabolic process, and Ubiquinone metabolic process
lysS, ABO34592.1, ABO34597.1, ABO34598.1, ABO34600.1, ABO34602.1, ABO34675.1, ABO35637.1, ABO35638.1, ABO35639.1 -> Mixed, incl. Thiamine biosynthesis protein (ThiI), and Met-10+ like-protein
ABO34597.1, ABO34598.1, ABO34600.1, ABO34602.1, ABO34675.1 -> Mixed, incl. Thiamine biosynthesis protein (ThiI), and Met-10+ like-protein
ABO34408.1, ABO34419.1, ABO34420.1, ABO34733.1, ABO34734.1, ABO34735.1, ABO34736.1, ABO34737.1, ABO34738.1, ABO34739.1, ABO34740.1, ABO34741.1, ABO34742.1, ABO34743.1, ABO34744.1, ABO34745.1, ABO34746.1, ABO34750.1, ABO34912.1, ABO34968.1, ABO35027.1, ABO35029.1, ABO35030.1, ABO35031.1, ABO35032.1, ABO35033.1, ABO35093.1, ABO35094.1, ABO35095.1, ABO35096.1, ABO35097.1, ABO35123.1, ABO35124.1, ABO35125.1, ABO35126.1, ABO35127.1, ABO35165.1, ABO35166.1, ABO35167.1, ABO35191.1, ABO35192.1, ABO35193.1, ABO35278.1, ABO35297.1, ABO35439.1, ABO35440.1, ABO35441.1, ABO35442.1, ABO35443.1, ABO35444.1, ABO35449.1, ABO35490.1, ABO35502.1, ABO35503.1, ABO35670.1, ABO35677.1, ABO35679.1, ABO35963.1, ABO36097.1 -> Mostly uncharacterized, incl. Flavoprotein-like superfamily, and Ferritin-like superfamily
ABO34408.1, ABO34419.1, ABO34420.1, ABO34733.1, ABO34734.1, ABO34735.1, ABO34736.1, ABO34737.1, ABO34738.1, ABO34739.1, ABO34740.1, ABO34741.1, ABO34742.1, ABO34743.1, ABO34744.1, ABO34745.1, ABO34746.1, ABO34750.1, ABO34912.1, ABO34968.1, ABO35027.1, ABO35029.1, ABO35030.1, ABO35031.1, ABO35032.1, ABO35033.1, ABO35093.1, ABO35094.1, ABO35095.1, ABO35096.1, ABO35097.1, ABO35191.1, ABO35192.1, ABO35193.1, ABO35278.1, ABO35297.1, ABO35439.1, ABO35440.1, ABO35441.1, ABO35442.1, ABO35443.1, ABO35444.1, ABO35449.1, ABO35490.1, ABO35502.1, ABO35503.1, ABO35670.1, ABO35679.1, ABO35963.1, ABO36097.1 -> Mixed, incl. Flavoprotein-like superfamily, and Ferritin-like superfamily
ABO34408.1, ABO34419.1, ABO34420.1, ABO34912.1, ABO34968.1, ABO35027.1, ABO35029.1, ABO35030.1, ABO35031.1, ABO35032.1, ABO35033.1, ABO35191.1, ABO35192.1, ABO35193.1, ABO35297.1, ABO35439.1, ABO35440.1, ABO35441.1, ABO35442.1, ABO35443.1, ABO35444.1, ABO35449.1, ABO35490.1, ABO35502.1, ABO35503.1, ABO35963.1 -> Mixed, incl. NADPH-dependent FMN reductase, and ArsR-like helix-turn-helix domain
ABO34408.1, ABO34419.1, ABO34420.1, ABO34912.1, ABO34968.1, ABO35027.1, ABO35029.1, ABO35030.1, ABO35031.1, ABO35032.1, ABO35033.1, ABO35191.1, ABO35192.1, ABO35193.1, ABO35297.1, ABO35490.1, ABO35963.1 -> Mostly uncharacterized, incl. PAC2 family, and PRC-barrel domain
ABO34419.1, ABO34420.1, ABO34968.1, ABO35027.1, ABO35029.1, ABO35030.1, ABO35031.1, ABO35032.1, ABO35033.1, ABO35297.1, ABO35963.1 -> Mostly uncharacterized, incl. PAC2 family, and PRC-barrel domain
ABO34419.1, ABO34420.1, ABO34968.1, ABO35030.1, ABO35031.1, ABO35297.1 -> Mixed, incl. PAC2 family, and Response to starvation
ABO35027.1, ABO35029.1, ABO35032.1, ABO35033.1, ABO35963.1 -> Mixed, incl. PRC-barrel domain, and Benzoate degradation
ABO34408.1, ABO34912.1, ABO35191.1, ABO35192.1, ABO35193.1, ABO35490.1 -> Mixed, incl. Mechanosensitive ion channel MscS, archaea/bacteria type, and Positive regulation of RNA metabolic process
ABO35439.1, ABO35440.1, ABO35441.1, ABO35442.1, ABO35443.1, ABO35444.1 -> Mixed, incl. NADPH-dependent FMN reductase-like, and Putative TM nitroreductase
ABO34733.1, ABO34734.1, ABO34735.1, ABO34736.1, ABO34737.1, ABO34738.1, ABO34739.1, ABO34740.1, ABO34741.1, ABO34742.1, ABO34743.1, ABO34744.1, ABO34745.1, ABO34746.1, ABO34750.1, ABO35093.1, ABO35094.1, ABO35095.1, ABO35096.1, ABO35097.1, ABO35278.1, ABO35670.1, ABO35679.1, ABO36097.1 -> Mixed, incl. Rubrerythrin, and Heavy-metal-associated domain
ABO34733.1, ABO34734.1, ABO34735.1, ABO34736.1, ABO34737.1, ABO34738.1, ABO34739.1, ABO34740.1, ABO34741.1, ABO34742.1, ABO34743.1, ABO34744.1, ABO34745.1, ABO34746.1, ABO35278.1, ABO36097.1 -> Mixed, incl. Rubrerythrin, and Heavy-metal-associated domain
ABO34739.1, ABO34740.1, ABO34741.1, ABO34742.1, ABO34743.1, ABO34744.1, ABO34745.1, ABO34746.1, ABO35278.1, ABO36097.1 -> Mixed, incl. Rubrerythrin, and Cellular detoxification
ABO34742.1, ABO34743.1, ABO34744.1, ABO34745.1, ABO34746.1 -> Cellular detoxification, and Iron ion transport
ABO34733.1, ABO34734.1, ABO34735.1, ABO34736.1, ABO34737.1, ABO34738.1 -> Mixed, incl. Heavy-metal-associated domain, and Phosphopantothenoylcysteine decarboxylase complex
ABO35093.1, ABO35094.1, ABO35095.1, ABO35096.1, ABO35097.1 -> Mixed, incl. Aquaporin-like, and Transmembrane
ABO35123.1, ABO35124.1, ABO35125.1, ABO35126.1, ABO35127.1 -> Mixed, incl. Electron transfer activity, and Cro/C1-type helix-turn-helix domain
ABO34493.1, ef1b, ABO34495.1, ABO35335.1, dapA -> Mixed, incl. Diaminopimelate biosynthesis, and Elongation factor
ABO34921.1, ABO34977.1, ABO34978.1, ABO34979.1, ABO34980.1, ABO35498.1, ABO35499.1, ABO35501.1, ABO35648.1, ABO36103.1, ABO36104.1, ABO36105.1 -> Mixed, incl. Lysine catabolic process, and ATP-grasp fold, RimK-type
ABO34921.1, ABO34977.1, ABO34978.1, ABO34979.1, ABO34980.1, ABO35648.1 -> Lysine catabolic process, and Acetyltransferase (GNAT) family
ABO35498.1, ABO35499.1, ABO35501.1, ABO36103.1, ABO36104.1, ABO36105.1 -> Mixed, incl. ATP-grasp fold, RimK-type, and Methyltransferase small domain
ABO34638.1, ABO34639.1, ABO34642.1, ABO34643.1, ABO34644.1, ABO34645.1, ABO34697.1, ABO35557.1, ABO35559.1, ABO35560.1, ABO35561.1, ABO35956.1, ABO35957.1, ABO35958.1, ABO35959.1 -> Mostly uncharacterized, incl. PHP-associated, and Regulation of proteolysis
ABO35557.1, ABO35559.1, ABO35560.1, ABO35561.1, ABO35956.1, ABO35957.1, ABO35958.1, ABO35959.1 -> Mixed, incl. PHP-associated, and Regulation of proteolysis
ABO34642.1, ABO34643.1, ABO34644.1, ABO34645.1, ABO34697.1 -> Mixed, incl. Putative zinc- or iron-chelating domain, and DNA helicase activity
ABO34505.1, ABO34578.1, ABO34769.1, ABO35028.1, ABO35129.1, ABO35131.1, ABO35132.1, ABO35133.1, ABO35134.1, ABO35135.1, ABO35332.1, ABO35481.1, ABO35482.1, ABO35483.1, ABO35484.1, ABO35485.1, ABO35486.1, ABO35487.1, ABO35488.1, ABO35509.1, ABO35510.1, ABO35511.1, ABO35512.1, ABO35513.1, ABO35514.1, ABO35515.1, ABO35516.1, ABO35705.1, ABO35706.1, ABO35707.1 -> Mostly uncharacterized, incl. Predicted permease, and Dinitrogenase iron-molybdenum cofactor
ABO34505.1, ABO34769.1, ABO35028.1, ABO35129.1, ABO35131.1, ABO35132.1, ABO35133.1, ABO35134.1, ABO35135.1, ABO35332.1, ABO35481.1, ABO35482.1, ABO35483.1, ABO35484.1, ABO35485.1, ABO35486.1, ABO35487.1, ABO35488.1 -> Mixed, incl. Predicted permease, and Dinitrogenase iron-molybdenum cofactor
ABO34769.1, ABO35028.1, ABO35332.1, ABO35481.1, ABO35482.1, ABO35483.1, ABO35484.1, ABO35485.1, ABO35486.1, ABO35487.1, ABO35488.1 -> Mixed, incl. CobQ/CobB/MinD/ParA nucleotide binding domain, and Peptidase M50
ABO35332.1, ABO35485.1, ABO35486.1, ABO35487.1, ABO35488.1 -> CobQ/CobB/MinD/ParA nucleotide binding domain, and Tetrahydromethanopterin metabolic process
ABO35131.1, ABO35132.1, ABO35133.1, ABO35134.1, ABO35135.1 -> Mixed, incl. Predicted permease, and Methyltransferase domain
ABO35509.1, ABO35510.1, ABO35514.1, ABO35515.1, ABO35516.1 -> Mixed, incl. Putative TM nitroreductase, and Methyl-coenzyme M reductase, protein C-like
ABO35168.1, ABO35169.1, ABO35170.1, ABO35171.1, ABO35343.1, ABO35344.1, ABO35345.1, ABO35347.1, ABO35350.1, ABO35656.1, ABO35657.1, ABO35658.1, ABO35812.1, ABO35851.1, ABO35928.1, ABO35929.1 -> Mixed, incl. Phenylacetate-CoA ligase, and Indolepyruvate oxidoreductase subunit IorA
ABO35168.1, ABO35169.1, ABO35170.1, ABO35171.1, ABO35656.1, ABO35657.1, ABO35658.1, ABO35812.1 -> Phenylacetate-CoA ligase, and Indolepyruvate oxidoreductase subunit IorA
ABO35343.1, ABO35344.1, ABO35345.1, ABO35347.1, ABO35350.1, ABO35851.1 -> Mixed, incl. S-layer, and Cupin 2, conserved barrel
mptE, ABO35719.1, ABO35725.1, ABO35727.1, mptD, ABO35729.1, ABO35730.1, ABO35731.1, ABO35732.1, ABO35733.1, ABO35734.1, ABO35735.1, ABO35736.1, ABO35737.1, ABO35738.1, ABO35739.1, ABO35740.1, ABO35741.1, ABO35937.1, ABO35938.1, ABO35939.1, ABO36018.1, ABO36019.1, ABO36020.1 -> Mixed, incl. Class III signal peptide, and Tetrahydromethanopterin metabolic process
ABO35730.1, ABO35731.1, ABO35732.1, ABO35733.1, ABO35734.1, ABO35735.1, ABO35736.1, ABO35737.1, ABO35738.1, ABO35739.1, ABO35740.1, ABO35937.1, ABO35938.1, ABO35939.1, ABO36018.1, ABO36019.1, ABO36020.1 -> Mixed, incl. Class III signal peptide, and Type II secretion system (T2SS), protein F
